# DNA replication - Leptotrichia shahii
KEGG pathway lsz03030
Organism: Leptotrichia shahii (Prokaryotes > Bacteria > Fusobacteriota > Leptotrichia)
Derived from the reference map by orthology, which does not show that the pathway is active here.
Class: Genetic Information Processing > Replication and repair

[Genes]
JCM16776_1016: exonuclease RNase T and DNA polymerase III [K02342; EC 2.7.7.7]
JCM16776_1504: DNA polymerase III subunit alpha [K02337; EC 2.7.7.7]
JCM16776_0418: DNA polymerase III subunit alpha [K03763; EC 2.7.7.7]
JCM16776_0624: DNA polymerase III subunits gamma and tau [K02343; EC 2.7.7.7]
JCM16776_0241: ATPase [K02341; EC 2.7.7.7]
JCM16776_0497: DNA polymerase III subunit delta [K02340; EC 2.7.7.7]
JCM16776_0901: DNA polymerase III subunit beta [K02338; EC 2.7.7.7]
JCM16776_0626: replicative DNA helicase [K02314; EC 5.6.2.3]
JCM16776_0278: DNA primase [K02316; EC 2.7.7.101]
ssbA (JCM16776_0705): single-stranded DNA-binding protein A [K03111]
JCM16776_1962: single-strand binding protein [K03111]
JCM16776_1104: ribonuclease H [K03470; EC 3.1.26.4]
JCM16776_0800: NAD-dependent DNA ligase [K01972; EC 6.5.1.2]
